Organism: Halococcus thailandensis JCM 13552. Proteins placed by automatic annotation (unreviewed entries).

Sub-pathway: S-adenosyl-L-methionine from L-methionine
Step 1 of 1: methionine adenosyltransferase (EC 2.5.1.6). Genes: mat (C451_17710, M0MZU7)
  L-methionine + ATP + H2O = S-adenosyl-L-methionine + phosphate + diphosphate [RHEA:21080]

Pathway: S-adenosyl-L-methionine biosynthesis (amino-acid biosynthesis) in Halococcus thailandensis JCM 13552.
